Organism: Microvirga vignae. Proteins placed by automatic annotation (unreviewed entries).

Sub-pathway: S-methyl-5-thio-alpha-D-ribose 1-phosphate from S-methyl-5'-thioadenosine (phosphorylase route)
Step 1 of 1: S-methyl-5'-thioadenosine phosphorylase (EC 2.4.2.28). Genes: mtnP (AA309_09985, A0A0H1RL28)
  S-methyl-5'-thioadenosine + phosphate = 5-(methylsulfanyl)-alpha-D-ribose 1-phosphate + adenine [RHEA:11852]

Pathway: L-methionine biosynthesis via salvage pathway (amino-acid biosynthesis) in Microvirga vignae.
